Thymidylate biosynthesis in Haloferax volcanii DS2

Genome GCF_000025685.1 (Euryarchaeota); 3 of 7 orthologous groups present.

- Dcd, dCTP deaminase (COG0717; EC 3.5.4.13): HVO_RS07880 (WP_004044274.1, 195 aa), HVO_RS14085 (WP_004041836.1, 157 aa)
  dCTP + H2O + H(+) = dUTP + NH4(+)
- ThyA, Thymidylate synthase (COG0207; EC 2.1.1.45): HVO_RS18815 (WP_004044747.1, 332 aa)
  dUMP + (6R)-5,10-methylene-5,6,7,8-tetrahydrofolate = 7,8-dihydrofolate + dTMP
- Tmk, Thymidylate kinase (COG0125; EC 2.7.4.9): HVO_RS15320 (WP_004042099.1, 197 aa)
  dTMP + ATP = dTDP + ADP
Not found in this genome: NrdD (COG1328), Dut (COG0756), Dut2 (COG4508), ThyX (COG1351)
